Thiamine metabolism - Kosakonia oryzae
KEGG pathway kor00730
Organism: Kosakonia oryzae (Prokaryotes > Bacteria > Enterobacteria > Kosakonia)
The steps and any description are KEGG's general ones. This genome's genes are matched to them by orthology.
Class: Metabolism > Metabolism of cofactors and vitamins

## Thiamine biosynthesis, prokaryotes, AIR (+ DXP/tyrosine) => TMP/TPP (module M00127, complete in this genome)
Step 1: Sulfur-carrier protein => Adenylyl-[sulfur-carrier protein]. Sulfur-carrier protein + ATP <=> Adenylyl-[sulfur-carrier protein] + Diphosphate (R07459, EC 2.7.7.73). Catalysed by sulfur carrier protein ThiS adenylyltransferase: AWR26_25350.
Step 2: Adenylyl-[sulfur-carrier protein] => Thiocarboxy-[sulfur-carrier protein]. [Enzyme]-S-sulfanylcysteine + Adenylyl-[sulfur-carrier protein] + Reduced acceptor <=> AMP + Thiocarboxy-[sulfur-carrier protein] + [Enzyme]-cysteine + Acceptor (R07461, EC 2.8.1.4). Catalysed by tRNA uracil 4-sulfurtransferase: thiI (AWR26_19330).
Step 3: New starting compound: L-Tyrosine => Iminoglycine. L-Tyrosine + S-Adenosyl-L-methionine + Reduced acceptor <=> Iminoglycine + 4-Cresol + 5'-Deoxyadenosine + L-Methionine + Acceptor (R10246, EC 4.1.99.19). Catalysed by 2-iminoacetate synthase: thiH (AWR26_25365).
Step 4: 1-Deoxy-D-xylulose 5-phosphate + Iminoglycine + Thiocarboxy-[sulfur-carrier protein] => 2-[(2R,5Z)-2-Carboxy-4-methylthiazol-5(2H)-ylidene]ethyl phosphate. 1-Deoxy-D-xylulose 5-phosphate + Iminoglycine + Thiocarboxy-[sulfur-carrier protein] <=> 2-[(2R,5Z)-2-Carboxy-4-methylthiazol-5(2H)-ylidene]ethyl phosphate + Sulfur-carrier protein + 2 H2O (R10247, EC 2.8.1.10). Catalysed by thiazole synthase: thiG (AWR26_25360).
Step 5: 2-[(2R,5Z)-2-Carboxy-4-methylthiazol-5(2H)-ylidene]ethyl phosphate => 2-(2-Carboxy-4-methylthiazol-5-yl)ethyl phosphate. Reaction R09977. No gene is listed for this step.
Step 6: New starting compound: Aminoimidazole ribotide => 4-Amino-2-methyl-5-(phosphooxymethyl)pyrimidine. Aminoimidazole ribotide + S-Adenosyl-L-methionine <=> 4-Amino-2-methyl-5-(phosphooxymethyl)pyrimidine + 5'-Deoxyadenosine + L-Methionine + Formate + CO (R03472, EC 4.1.99.17). Catalysed by phosphomethylpyrimidine synthase: thiC (AWR26_25340).
Step 7: 4-Amino-2-methyl-5-(phosphooxymethyl)pyrimidine => 4-Amino-5-hydroxymethyl-2-methylpyrimidine diphosphate. ATP + 4-Amino-2-methyl-5-(phosphooxymethyl)pyrimidine <=> ADP + 4-Amino-5-hydroxymethyl-2-methylpyrimidine diphosphate (R04509, EC 2.7.4.7). Catalysed by hydroxymethylpyrimidine/phosphomethylpyrimidine kinase: thiD (AWR26_08755).
Step 8: 4-Amino-5-hydroxymethyl-2-methylpyrimidine diphosphate + 2-(2-Carboxy-4-methylthiazol-5-yl)ethyl phosphate => Thiamin monophosphate. 4-Amino-5-hydroxymethyl-2-methylpyrimidine diphosphate + 2-(2-Carboxy-4-methylthiazol-5-yl)ethyl phosphate <=> Thiamin monophosphate + Diphosphate + CO2 (R10712, EC 2.5.1.3). Catalysed by thiamine-phosphate pyrophosphorylase: thiE (AWR26_25345).
Step 9: Thiamin monophosphate => Thiamin diphosphate. ATP + Thiamin monophosphate <=> ADP + Thiamin diphosphate (R00617, EC 2.7.4.16). Catalysed by thiamine-monophosphate kinase: thiL (AWR26_19360).

## Thiamine salvage pathway, HMP/HET => TMP (module M00899, complete in this genome)
Step 1: 5-(2-Hydroxyethyl)-4-methylthiazole => 4-Methyl-5-(2-phosphooxyethyl)thiazole. ATP + 5-(2-Hydroxyethyl)-4-methylthiazole <=> ADP + 4-Methyl-5-(2-phosphooxyethyl)thiazole (R04448, EC 2.7.1.50). Catalysed by hydroxyethylthiazole kinase: thiM (AWR26_08750).
Step 2: New starting compound: 4-Amino-5-hydroxymethyl-2-methylpyrimidine => 4-Amino-2-methyl-5-(phosphooxymethyl)pyrimidine. ATP + 4-Amino-5-hydroxymethyl-2-methylpyrimidine <=> ADP + 4-Amino-2-methyl-5-(phosphooxymethyl)pyrimidine (R03471, EC 2.7.1.49). Catalysed by hydroxymethylpyrimidine/phosphomethylpyrimidine kinase: thiD.
Step 3: 4-Amino-2-methyl-5-(phosphooxymethyl)pyrimidine => 4-Amino-5-hydroxymethyl-2-methylpyrimidine diphosphate. Reaction R04509 (thiD), as in step 7 of module M00127.
Step 4: 4-Amino-5-hydroxymethyl-2-methylpyrimidine diphosphate + 4-Methyl-5-(2-phosphooxyethyl)thiazole => Thiamin monophosphate. 4-Amino-5-hydroxymethyl-2-methylpyrimidine diphosphate + 4-Methyl-5-(2-phosphooxyethyl)thiazole <=> Diphosphate + Thiamin monophosphate (R03223, EC 2.5.1.3). Catalysed by thiamine-phosphate pyrophosphorylase: thiE.

## Further reactions
Thiamin monophosphate => Thiamine. Thiamin monophosphate + H2O <=> Thiamine + Orthophosphate (R02135, EC 3.1.3.1, 3.1.3.100). Catalysed by alkaline phosphatase: phoA (AWR26_19630); ribosome biogenesis GTPase / thiamine phosphate phosphatase: rsgA (AWR26_22955).
Thiamin diphosphate => Thiamin monophosphate. Thiamin diphosphate + H2O <=> Thiamin monophosphate + Orthophosphate (R00615, EC 3.6.1.-). Catalysed by ribosome biogenesis GTPase / thiamine phosphate phosphatase: rsgA.
Thiamin diphosphate => Thiamin triphosphate. Thiamin diphosphate + ADP <=> Thiamin triphosphate + AMP (R11319, EC 2.7.4.3). Catalysed by adenylate kinase: adk (AWR26_18985).
Thiamine => Thiamin monophosphate. ATP + Thiamine <=> ADP + Thiamin monophosphate (R02134, EC 2.7.1.89). Catalysed by thiamine kinase: thiK (AWR26_15410).
D-Glyceraldehyde 3-phosphate + Pyruvate => 1-Deoxy-D-xylulose 5-phosphate. Pyruvate + D-Glyceraldehyde 3-phosphate <=> 1-Deoxy-D-xylulose 5-phosphate + CO2 (R05636, EC 2.2.1.7). Catalysed by 1-deoxy-D-xylulose-5-phosphate synthase: dxs (AWR26_19345).
[Enzyme]-cysteine + L-Cysteine => [Enzyme]-S-sulfanylcysteine. [Enzyme]-cysteine + L-Cysteine <=> [Enzyme]-S-sulfanylcysteine + L-Alanine (R07460, EC 2.8.1.7). Catalysed by cysteine desulfurase: iscS (AWR26_06720), nifS (AWR26_13325).

## Compounds on the reference map, across all species
NAD+; Pyridoxal phosphate; Pyruvate; Glycine; Thiamin diphosphate; L-Tyrosine; L-Cysteine; D-Glyceraldehyde 3-phosphate; Thiamine; Thiamin monophosphate; 4-Amino-5-hydroxymethyl-2-methylpyrimidine; Thiamine acetic acid; Thiamin triphosphate; Aminoimidazole ribotide; 5-(2-Hydroxyethyl)-4-methylthiazole; 4-Methyl-5-(2-phosphooxyethyl)thiazole; 4-Amino-2-methyl-5-(phosphooxymethyl)pyrimidine; 4-Amino-5-hydroxymethyl-2-methylpyrimidine diphosphate; Thiamine aldehyde; 1-Deoxy-D-xylulose 5-phosphate; Iminoglycine; Sulfur-carrier protein; [Enzyme]-cysteine; [Enzyme]-S-sulfanylcysteine; Adenylyl-[sulfur-carrier protein]; Thiocarboxy-[sulfur-carrier protein]; N-Formyl-4-amino-5-aminomethyl-2-methylpyrimidine; 2-[(2R,5Z)-2-Carboxy-4-methylthiazol-5(2H)-ylidene]ethyl phosphate; 2-(2-Carboxy-4-methylthiazol-5-yl)ethyl phosphate; 4-Amino-5-aminomethyl-2-methylpyrimidine; ADP-5-ethyl-4-methylthiazole-2-carboxylate

## Modules complete in this genome
Thiamine biosynthesis, prokaryotes, AIR (+ DXP/tyrosine) => TMP/TPP (M00127)
Thiamine salvage pathway, HMP/HET => TMP (M00899)

## Related pathways
Glycolysis / Gluconeogenesis; Purine metabolism; Glycine, serine and threonine metabolism; Cysteine and methionine metabolism; Phenylalanine, tyrosine and tryptophan biosynthesis; Vitamin B6 metabolism
